Phenylalanine metabolism - Prevotella mikamonis GTC17253
KEGG pathway pmik00360
Organism: Prevotella mikamonis GTC17253
Genes are placed on KEGG's reference pathway by orthology. The organism may not use every step.
Only part of this genome's gene assignments is listed here.
Class: Metabolism > Amino acid metabolism

## Reactions
  Phenylpyruvate <=> L-Phenylalanine. L-Phenylalanine + 2-Oxoglutarate <=> Phenylpyruvate + L-Glutamate (R00694, EC 2.6.1.9). Catalysed by histidinol-phosphate aminotransferase: hisC (GTC17253_10220).
